Pathway: Prodigiosin biosynthesis - Stigmatella aurantiaca
KEGG pathway sur00333
Organism: Stigmatella aurantiaca (Prokaryotes > Bacteria > Myxococcota > Stigmatella)
The steps and any description are KEGG's general ones. This genome's genes are matched to them by orthology.
Class: Metabolism > Biosynthesis of other secondary metabolites

Prodiginines are red-pigmented natural antibiotics that are produced as secondary metabolites and have received renewed attention because of potential clinical interests. In Serratia sp. or actinomycetes such as Streptomyces coelicolor, the tripyrrole molecules of prodigiosin and undecylprodigiosin are formed by the condensation of 4-methoxy-2,2'-bipyrrole-5-carbaldehyde and either 2-methyl-3-n-amyl-pyrrole or 2-undecylpyrrole. The Serratia pig gene cluster and the Streptomyces red gene cluster responsible for these biosynthesis pathways have been identified.

## Reactions
* L-Proline => L-Prolyl-[pcp]. L-Proline + Peptidyl-carrier protein + ATP <=> L-Prolyl-[pcp] + AMP + Diphosphate (R06746, EC 6.2.1.53). Catalysed by L-proline---[L-prolyl-carrier protein] ligase: STAUR_4842.
* L-Prolyl-[pcp] => Pyrrole-2-carbonyl-[pcp]. L-Prolyl-[pcp] + 2 Electron-transferring flavoprotein <=> Pyrrole-2-carbonyl-[pcp] + 2 Reduced electron-transferring flavoprotein (R06747, EC 1.3.8.14). Catalysed by L-prolyl-PCP dehydrogenase: STAUR_4841.
* Malonyl-CoA => Dodecanoyl-[acyl-carrier protein]. Malonyl-CoA + Acetyl-CoA <=> Dodecanoyl-[acyl-carrier protein] (R11671). Catalysed by 3-oxoacyl-[acyl-carrier protein] reductase: STAUR_0276, STAUR_2087, STAUR_2729, STAUR_2769, STAUR_4743, fabG (STAUR_5620); [acyl-carrier-protein] S-malonyltransferase: STAUR_1573, fabD (STAUR_5621).
